Organism: Pocillopora damicornis. Proteins placed by automatic annotation (unreviewed entries).

Sub-pathway: AMP from IMP
Step 1 of 2: adenylosuccinate synthase (EC 6.3.4.4). Genes: pdam_00013105 (A0A3M6TW15)
  IMP + L-aspartate + GTP = N(6)-(1,2-dicarboxyethyl)-AMP + GDP + phosphate + 2 H(+) [RHEA:15753]

Pathway: AMP biosynthesis via de novo pathway (purine metabolism) in Pocillopora damicornis.
